L-histidine biosynthesis in Dinoroseobacter shibae DFL 12 = DSM 16493

Class: Amino-acid biosynthesis. Proteins placed by automatic annotation (unreviewed entries).

Sub-pathway: L-histidine from 5-phospho-alpha-D-ribose 1-diphosphate
Step 1 of 9: ATP phosphoribosyltransferase (EC 2.4.2.17). Genes: Dshi_2953 (A8LKA3)
  1-(5-phospho-beta-D-ribosyl)-ATP + diphosphate = 5-phospho-alpha-D-ribose 1-diphosphate + ATP [RHEA:18473]
Step 5 of 9: imidazole glycerol-phosphate synthase (EC 4.3.2.10); glutaminase (EC 3.5.1.2). Genes: hisH (Dshi_0795, A8LQZ7)
  5-[(5-phospho-1-deoxy-D-ribulos-1-ylimino)methylamino]-1-(5-phospho-beta-D-ribosyl)imidazole-4-carboxamide + L-glutamine = D-erythro-1-(imidazol-4-yl)glycerol 3-phosphate + 5-amino-1-(5-phospho-beta-D-ribosyl)imidazole-4-carboxamide + L-glutamate + H(+) [RHEA:24793]
  L-glutamine + H2O = L-glutamate + NH4(+) [RHEA:15889]
Step 8 of 9: histidinol-phosphatase (EC 3.1.3.15). Genes: Dshi_2774 (A8LJ12)
  L-histidinol phosphate + H2O = L-histidinol + phosphate [RHEA:14465]
Step 9 of 9: histidinol dehydrogenase (EC 1.1.1.23). Genes: hisD (Dshi_0979, A8LS14)
  L-histidinol + 2 NAD(+) + H2O = L-histidine + 2 NADH + 3 H(+) [RHEA:20641]
